Organism: Glycine max
Source: PlantRegMap
Method: promoter motif matches that lie in conserved elements or pass the FunTFBS conservation filter

Targets with a functional binding site (FunTFBS) (44):
Glyma.08G181400, Glyma.07G099800, Glyma.13G331000, Glyma.19G158700, Glyma.10G215200, Glyma.18G061600, Glyma.10G240200, Glyma.14G070800, Glyma.13G063800, Glyma.08G358700, Glyma.13G338300, Glyma.03G082800, Glyma.17G253800, Glyma.08G002100, Glyma.18G178000, Glyma.09G128300, Glyma.10G021200, Glyma.11G246000, Glyma.05G116900, Glyma.17G057100, Glyma.16G034500, Glyma.07G103900, Glyma.12G008500, Glyma.12G017900, Glyma.15G113800,
Glyma.05G127200, Glyma.11G173600, Glyma.03G208200, Glyma.09G206200, Glyma.18G012500, Glyma.09G130900, Glyma.19G196400, Glyma.14G105800, Glyma.11G053100, Glyma.18G238200, Glyma.13G365400, Glyma.10G083100, Glyma.02G148400, Glyma.19G263100, Glyma.07G174900, Glyma.04G214600, Glyma.19G079500, Glyma.06G151500, Glyma.14G027600

Targets with a motif in a conserved element (137):
Glyma.01G019300, Glyma.01G128100, Glyma.01G150500, Glyma.01G180400, Glyma.01G245700, Glyma.02G058500, Glyma.02G061300, Glyma.02G065100, Glyma.02G165000, Glyma.02G194400, Glyma.02G200800, Glyma.02G287300, Glyma.02G290700, Glyma.03G037600, Glyma.03G042700, Glyma.03G078000, Glyma.03G139600, Glyma.04G035100, Glyma.04G041700, Glyma.04G045500, Glyma.04G116000, Glyma.04G127300, Glyma.04G171100, Glyma.04G209800, Glyma.04G229900,
Glyma.05G031700, Glyma.05G103500, Glyma.05G195000, Glyma.05G201400, Glyma.05G205400, Glyma.06G000800, Glyma.06G115000, Glyma.06G128400, Glyma.06G141800, Glyma.06G215200, Glyma.06G218800, Glyma.06G304900, Glyma.07G019800, Glyma.07G034500, Glyma.07G098400, Glyma.07G154100, Glyma.07G229700, Glyma.07G237400, Glyma.08G008900, Glyma.08G012300, Glyma.08G064400, Glyma.08G140800, Glyma.08G152500, Glyma.08G174500, Glyma.08G204900,
Glyma.08G222700, Glyma.08G253200, Glyma.08G315800, Glyma.08G333700, Glyma.09G049000, Glyma.09G084800, Glyma.09G156200, Glyma.09G162000, Glyma.09G184800, Glyma.09G224400, Glyma.09G225400, Glyma.10G130800, Glyma.10G147100, Glyma.10G186500, Glyma.10G213500, Glyma.10G281600, Glyma.11G060700, Glyma.11G061900, Glyma.11G065500, Glyma.11G108200, Glyma.11G139500, Glyma.11G209100, Glyma.11G214500, Glyma.12G063100, Glyma.12G099700,
Glyma.12G135900, Glyma.12G202600, Glyma.12G235900, Glyma.13G013700, Glyma.13G020300, Glyma.13G157600, Glyma.13G161700, Glyma.13G200000, Glyma.13G202800, Glyma.13G209400, Glyma.13G308000, Glyma.13G309300, Glyma.13G323800, Glyma.13G340700, Glyma.14G028300, Glyma.14G110700, Glyma.14G200200, Glyma.14G216000, Glyma.15G001800, Glyma.15G014700, Glyma.15G044400, Glyma.15G050900, Glyma.15G056500, Glyma.15G103300, Glyma.15G137400,
Glyma.15G238400, Glyma.15G271900, Glyma.15G274800, Glyma.16G020000, Glyma.16G085100, Glyma.16G089200, Glyma.16G095400, Glyma.16G108800, Glyma.16G145300, Glyma.16G147800, Glyma.16G206900, Glyma.16G213300, Glyma.17G009700, Glyma.17G033000, Glyma.17G036200, Glyma.17G039000, Glyma.17G095200, Glyma.17G097200, Glyma.17G226300, Glyma.18G011200, Glyma.18G023000, Glyma.18G030200, Glyma.18G097100, Glyma.18G272100, Glyma.18G275800,
Glyma.19G071400, Glyma.20G010900, Glyma.20G013000, Glyma.20G015500, Glyma.20G030200, Glyma.20G081500, Glyma.20G154500, Glyma.20G155100, Glyma.20G163800, Glyma.20G177600, Glyma.20G188000, Glyma.20G204000

Regulon: Glyma.18G081200 targets
